cell > motility > eukaryotes > central pair
Chlamydomonas reinhardtii, MapMan bin assignment (MapMan 3, JGI v5.5)

Identifier: 31.6.1.6
Parent bin: cell > motility > eukaryotes
Child terms with annotated genes: cell > motility > eukaryotes > central pair > C1a (5); cell > motility > eukaryotes > central pair > C1 (2); cell > motility > eukaryotes > central pair > C2c;cell (1); cell > motility > eukaryotes > central pair > C1b (2); cell > motility > eukaryotes > central pair > C1a;signalling (1); cell > motility > eukaryotes > central pair > C1a;cell (1); cell > motility > eukaryotes > central pair > C2b (1); cell > motility > eukaryotes > central pair > C1-C2 bridge (1); cell > motility > eukaryotes > central pair > C1b;nucleotide metabolism (1)

cell > motility > eukaryotes > central pair > C1a (5):
- CHLRE_02g112100v5 (uncharacterized protein)
- CHLRE_06g256450v5 (uncharacterized protein)
- CHLRE_09g389282v5 (uncharacterized protein)
- CHLRE_10g434400v5 (uncharacterized protein)
- CHLRE_17g729850v5 (uncharacterized protein)

cell > motility > eukaryotes > central pair > C1 (2):
- CHLRE_12g522150v5 (uncharacterized protein)
- CHLRE_09g394251v5 (uncharacterized protein)

cell > motility > eukaryotes > central pair > C2c;cell (1):
CHLRE_02g073750v5

cell > motility > eukaryotes > central pair > C1b (2):
- CHLRE_03g183200v5 (uncharacterized protein)
- CHLRE_03g168200v5 (uncharacterized protein)

cell > motility > eukaryotes > central pair > C1a;signalling (1):
- CHLRE_03g178150v5 (uncharacterized protein)

cell > motility > eukaryotes > central pair > C1a;cell (1):
CHLRE_01g051250v5

cell > motility > eukaryotes > central pair > C2b (1):
- CHLRE_01g025400v5 (uncharacterized protein)

cell > motility > eukaryotes > central pair > C1-C2 bridge (1):
- CHLRE_04g227900v5 (uncharacterized protein)

cell > motility > eukaryotes > central pair > C1b;nucleotide metabolism (1):
- CHLRE_12g519950v5 (uncharacterized protein)
